Organism: Catenisphaera adipataccumulans. Proteins placed by automatic annotation (unreviewed entries).

Sub-pathway: phenylpyruvate from prephenate
Step 1 of 1: prephenate dehydratase (EC 4.2.1.51); chorismate mutase (EC 5.4.99.5). Genes: HNQ47_000519 (A0A7W8FWA9)
  prephenate + H(+) = 3-phenylpyruvate + CO2 + H2O [RHEA:21648]
  chorismate = prephenate [RHEA:13897]

Pathway: L-phenylalanine biosynthesis (amino-acid biosynthesis) in Catenisphaera adipataccumulans.
